Galactose metabolism in Porphyromonas circumdentaria

Class: Carbohydrate metabolism. Proteins placed by automatic annotation (unreviewed entries).

Member: UDP-glucose 4-epimerase (EC 5.1.3.2). Genes: SAMN02745171_01185 (A0A1T4NQ00)
  UDP-alpha-D-glucose = UDP-alpha-D-galactose [RHEA:22168]
